Organism: Erigeron canadensis
Source: MapMan bin assignment (PLAZA 5.0)

Genes assigned to this bin (3):
- ECA232G1840
- ECA233G2018
- ECA238G4406

MapMan bin: Protein homeostasis > proteolysis > serine-type peptidase activities > mitochondrion Clp-type protease complex > chaperone component ClpX
Identifier: 19.4.2.8.2
Parent bin: Protein homeostasis > proteolysis > serine-type peptidase activities > mitochondrion Clp-type protease complex
